Aeromonas_bestiarum_S6_bc6_testmultiplegenomes (TheMEMOLab/SalmonMicrobialGenomeAtlas_SMGA): Glyoxylate and dicarboxylate metabolism
Organism: Aeromonas bestiarum
8 reactions and 12 genes.
The model file names no subsystems; reactions are grouped by the subsystem or pathway that their identifiers have in BiGG, VMH, KEGG or MetaCyc, so a group may be only a fragment of its pathway.

1. hydrogen peroxide hydrogen peroxide oxidoreductase, EC 1.11.1.21, 1.11.1.6
   2 H2O + O2 => 2 Hydrogen peroxide  (cytosol)
   Genes: Aeromonas_bestiarum_S6_bc6__testmultiplegenomes.RAST.CDS.3325

2. 4 hydroxy 2 oxoglutarate glyoxylate lyase pyruvate forming, EC 4.1.3.16, 4.1.3.42
   4 Hydroxy 2 oxoglutarate <=> Pyruvate + Glyoxylate  (cytosol)
   Genes: (Aeromonas_bestiarum_S6_bc6__testmultiplegenomes.RAST.CDS.307 or Aeromonas_bestiarum_S6_bc6__testmultiplegenomes.RAST.CDS.3858) and (Aeromonas_bestiarum_S6_bc6__testmultiplegenomes.RAST.CDS.3858 or Aeromonas_bestiarum_S6_bc6__testmultiplegenomes.RAST.CDS.307)

3. isocitrate glyoxylate lyase succinate forming, EC 4.1.3.1
   Isocitrate => Succinate + Glyoxylate  (cytosol)
   Genes: Aeromonas_bestiarum_S6_bc6__testmultiplegenomes.RAST.CDS.600

4. 10 Formyltetrahydrofolate amidohydrolase, EC 3.5.1.10
   H2O + 10-Formyltetrahydrofolate => H+ + Formate + 5,6,7,8-Tetrahydrofolate  (cytosol)
   Genes: Aeromonas_bestiarum_S6_bc6__testmultiplegenomes.RAST.CDS.2351

5. Formate NAD plus oxidoreductase, EC 1.17.1.9, 1.2.1.2
   NAD+ + Formate => CO2 + NADH  (cytosol)
   Genes: Aeromonas_bestiarum_S6_bc6__testmultiplegenomes.RAST.CDS.2313 or Aeromonas_bestiarum_S6_bc6__testmultiplegenomes.RAST.CDS.281

6. 2 Phosphoglycolate phosphohydrolase, EC 3.1.3.18
   H2O + 2-Phosphoglycolate => Phosphate + Glycolate  (cytosol)
   Genes: Aeromonas_bestiarum_S6_bc6__testmultiplegenomes.RAST.CDS.2485 or Aeromonas_bestiarum_S6_bc6__testmultiplegenomes.RAST.CDS.1193 or Aeromonas_bestiarum_S6_bc6__testmultiplegenomes.RAST.CDS.1193 or Aeromonas_bestiarum_S6_bc6__testmultiplegenomes.RAST.CDS.1294

7. 3 Hydroxybutanoyl CoA NADP plus oxidoreductase, EC 1.1.1.36
   NADP+ + 3hbcoa_R <=> H+ + NADPH + Acetoacetyl-CoA  (cytosol)
   Genes: Aeromonas_bestiarum_S6_bc6__testmultiplegenomes.RAST.CDS.910

8. 3R 3 Hydroxybutanoyl CoA hydro lyase, EC 4.2.1.55
   3hbcoa_R <=> H2O + Crotonoyl-CoA  (cytosol)
   Genes: Aeromonas_bestiarum_S6_bc6__testmultiplegenomes.RAST.CDS.950